L-serine biosynthesis I

Organism: Zea mays CML52
Source: MaizeGDB_E2P2_CML52 E2P2 pathway table (computationally predicted pathway/genome database)

Identifier: SERSYN-PWY
Pathway class: L-serine Biosynthesis
Linked pathways: 3-phospho-D-glycerate -> glycolysis I (from glucose 6-phosphate); L-serine -> L-tryptophan biosynthesis -> glycine biosynthesis I -> L-cysteine biosynthesis I; 3-phospho-D-glycerate -> Glycolysis
Evidence in the reference record: experimental

Summary (from the reference record of this pathway):
Serine biosynthesis in plants proceeds by two pathways, the so called phosphorylated pathway and the glycolate pathway. In the phosphorylated pathway (depicted here), serine is derived from 3-phosphoglycerate, an intermediate of glycolysis. This pathway also operates in bacteria, yeast, and animals. In the glycolate pathway, which is part of photorespiration (photorespiration), serine is derived from glycolate via glycine. The glycolate pathway dominates in the photosynthetic tissues. Most of the serine produced in this pathway continues with the photorespiration pathway and is returned to Calvin cycle via hydroxypyruvate and glycerate. The phosphorylated pathway is thought to contribute to serine biosynthesis in the dark and in non-photosynthetic tissues. Genes of the phosphorylated pathway are upregulated by high salinity, flood and cold. It indicates that the phosphorylated pathway is also important in supplying serine under environmental stresses.

Reactions in order:
1. 3-phospho-D-glycerate + NAD+ <=> H+ + 3-phosphooxypyruvate + NADH (EC 1.1.1.95; PGLYCDEHYDROG-RXN)
   enzyme: phosphoglycerate dehydrogenase, encoded by Zm00019ab039930, Zm00019ab066270, Zm00019ab094220, Zm00019ab376070, Zm00019ab418540, Zm00019ab426630, Zm00019ab429810, Zm00019ab429820
2. L-glutamate + 3-phosphooxypyruvate <=> O-phospho-L-serine + 2-oxoglutarate (EC 2.6.1.52; PSERTRANSAM-RXN)
   enzyme: phosphoserine transaminase, encoded by Zm00019ab004990
3. O-phospho-L-serine + H2O => L-serine + phosphate (EC 3.1.3.3; RXN0-5114; location: periplasm (sensu Gram-negative Bacteria), cytosol)
   enzyme: phosphoserine phosphatase, encoded by Zm00019ab036670, Zm00019ab037460, Zm00019ab129230, Zm00019ab156710, Zm00019ab186250, Zm00019ab342320, Zm00019ab366590, Zm00019ab402100, Zm00019ab404270

Genes (18): Zm00019ab039930, Zm00019ab066270, Zm00019ab094220, Zm00019ab376070, Zm00019ab418540, Zm00019ab426630, Zm00019ab429810, Zm00019ab429820, Zm00019ab004990, Zm00019ab036670, Zm00019ab037460, Zm00019ab129230, Zm00019ab156710, Zm00019ab186250, Zm00019ab342320, Zm00019ab366590, Zm00019ab402100, Zm00019ab404270
